Organism: Mycobacterium sinensis. Proteins placed by automatic annotation (unreviewed entries).

Sub-pathway: iminoaspartate from L-aspartate (oxidase route)
Step 1 of 1: L-aspartate oxidase (EC 1.4.3.16). Genes: nadB (JDM601_2151, F5YTF6)
  L-aspartate + O2 = iminosuccinate + H2O2 [RHEA:25876]

Sub-pathway: nicotinate D-ribonucleotide from nicotinate
Step 1 of 1: nicotinate phosphoribosyltransferase (EC 6.3.4.21). Genes: pncB (JDM601_1336, F5YWP9)
  5-phospho-alpha-D-ribose 1-diphosphate + nicotinate + ATP + H2O = nicotinate beta-D-ribonucleotide + ADP + phosphate + diphosphate [RHEA:36163]

Sub-pathway: quinolinate from iminoaspartate
Step 1 of 1: quinolinate synthase (EC 2.5.1.72). Genes: nadA (JDM601_2152, F5YTF7)
  iminosuccinate + dihydroxyacetone phosphate = quinolinate + phosphate + 2 H2O + H(+) [RHEA:25888]

Sub-pathway: nicotinate D-ribonucleotide from quinolinate
Step 1 of 1: nicotinate-nucleotide diphosphorylase (carboxylating) (EC 2.4.2.19). Genes: nadC (JDM601_2150, F5YTF5)
  nicotinate beta-D-ribonucleotide + CO2 + diphosphate = quinolinate + 5-phospho-alpha-D-ribose 1-diphosphate + 2 H(+) [RHEA:12733]

Sub-pathway: deamido-NAD(+) from nicotinate D-ribonucleotide
Step 1 of 1: nicotinate-nucleotide adenylyltransferase (EC 2.7.7.18). Genes: nadD (JDM601_1487, F5YYA8)
  nicotinate beta-D-ribonucleotide + ATP + H(+) = deamido-NAD(+) + diphosphate [RHEA:22860]

Sub-pathway: NAD(+) from deamido-NAD(+) (L-Gln route)
Step 1 of 1: NAD(+) synthase (glutamine-hydrolyzing) (EC 6.3.5.1). Genes: nadE (JDM601_1476, F5YY97)
  deamido-NAD(+) + L-glutamine + ATP + H2O = L-glutamate + AMP + diphosphate + NAD(+) + H(+) [RHEA:24384]

Pathway: NAD(+) biosynthesis (cofactor biosynthesis) in Mycobacterium sinensis.
